Organism: Subtercola boreus. Proteins placed by automatic annotation (unreviewed entries).

Sub-pathway: 2-amino-4-hydroxy-6-hydroxymethyl-7,8-dihydropteridine diphosphate from 7,8-dihydroneopterin triphosphate
Step 3 of 4: dihydroneopterin aldolase (EC 4.1.2.25). Genes: B7R54_15355 (A0A3E0VP83)
  7,8-dihydroneopterin = 6-hydroxymethyl-7,8-dihydropterin + glycolaldehyde [RHEA:10540]
Step 4 of 4: 2-amino-4-hydroxy-6-hydroxymethyldihydropteridine diphosphokinase (EC 2.7.6.3). Genes: B7R54_15350 (A0A3E0VNG4)
  6-hydroxymethyl-7,8-dihydropterin + ATP = (7,8-dihydropterin-6-yl)methyl diphosphate + AMP + H(+) [RHEA:11412]

Not placed at a step:
Other members. Genes: B7R54_13715 (A0A3E0VL50), B7R54_09455 (A0A3E0VQQ3)

Pathway: tetrahydrofolate biosynthesis (cofactor biosynthesis) in Subtercola boreus.
